D-gluconate degradation in Zygosaccharomyces bailii CLIB 213

Class: Carbohydrate acid metabolism. Proteins placed by automatic annotation (unreviewed entries).

Member: gluconokinase (EC 2.7.1.12). Genes: BN860_05534g (A0A8J2X7Z0)
  D-gluconate + ATP = 6-phospho-D-gluconate + ADP + H(+) [RHEA:19433]
